Pathway: Bladder cancer - Camelus ferus (Wild Bactrian camel)
KEGG pathway cfr05219
Organism: Camelus ferus (Wild Bactrian camel) (Eukaryotes > Animals > Mammals > Artiodactyla)
Derived from the reference map by orthology, which does not show that the pathway is active here.
Class: Human Diseases > Cancer: specific types

The urothelium covers the luminal surface of almost the entire urinary tract, extending from the renal pelvis, through the ureter and bladder, to the proximal urethra. The majority of urothelial carcinoma are bladder carcinomas, and urothelial carcinomas of the renal pelvis and ureter account for only approximately 7% of the total. Urothelial tumours arise and evolve through divergent phenotypic pathways. Some tumours progress from urothelial hyperplasia to low-grade non-invasive superficial papillary tumours. More aggressive variants arise either from flat, high-grade carcinoma in situ (CIS) and progress to invasive tumours, or they arise de novo as invasive tumours. Low-grade papillary tumors frequently show a constitutive activation of the receptor tyrosine kinase-Ras pathway, exhibiting activating mutations in the HRAS and fibroblast growth factor receptor 3 (FGFR3) genes. In contrast, CIS and invasive tumors frequently show alterations in the TP53 and RB genes and pathways. Invasion and metastases are promoted by several factors that alter the tumour microenvironment, including the aberrant expression of E-cadherins (E-cad), matrix metalloproteinases (MMPs), angiogenic factors such as vascular endothelial growth factor (VEGF).

Interactions and regulation (reference wiring, genes placed by orthology)
  HRAS activates BRAF/RAF1/ARAF.
  BRAF/RAF1/ARAF activates MAP2K1/MAP2K2 by phosphorylation.
  MAP2K1/MAP2K2 activates MAPK1/MAPK3 by phosphorylation.
  MAPK1/MAPK3 activates RPS6KA5 by phosphorylation.
  FGFR3 acts indirectly on HRAS/KRAS/NRAS.
  HRAS/KRAS/NRAS activates BRAF/RAF1/ARAF.
  RASSF1 has lost its interaction with HRAS/KRAS/NRAS.
  DAPK2/DAPK3/DAPK1 has lost its interaction with MAPK1/MAPK3.
  MDM2 inhibits TP53.
  CDKN1A has lost its interaction with the complex of CDK4 + CCND1.
  The complex of CDK4 + CCND1 phosphorylates RB1.
  E2F1/E2F2/E2F3 dissociates from RB1.
  EGF activates ERBB2 and EGFR.

Genes
  FGFR3 (102512878): fibroblast growth factor receptor 3 isoform X1 [K05094; EC 2.7.10.1]
  HRAS (102524334): GTPase HRas isoform X1 [K02833]
  KRAS (102516372): GTPase KRas isoform X1 [K07827]
  NRAS (102509562): GTPase NRas [K07828]
  ARAF (102506774): serine/threonine-protein kinase A-Raf isoform X1 [K08845; EC 2.7.11.1]
  BRAF (102524100): serine/threonine-protein kinase B-raf [K04365; EC 2.7.11.1]
  RAF1 (102517521): RAF proto-oncogene serine/threonine-protein kinase isoform X1 [K04366; EC 2.7.11.1]
  MAP2K1 (102515937): dual specificity mitogen-activated protein kinase kinase 1 [K04368; EC 2.7.12.2]
  MAP2K2 (102511209): dual specificity mitogen-activated protein kinase kinase 2 isoform X1 [K04369; EC 2.7.12.2]
  MAPK1 (102517586): mitogen-activated protein kinase 1 [K04371; EC 2.7.11.24]
  MAPK3 (102521659): mitogen-activated protein kinase 3 [K04371; EC 2.7.11.24]
  RPS6KA5 (102512204): ribosomal protein S6 kinase alpha-5 isoform X1 [K04445; EC 2.7.11.1]
  MYC (102511086): myc proto-oncogene protein [K04377]
  RASSF1 (102520308): ras association domain-containing protein 1 isoform X1 [K09850]
  DAPK2 (102506911): death-associated protein kinase 2 isoform X2 [K08803; EC 2.7.11.1]
  DAPK3 (102510747): death-associated protein kinase 3 [K08803; EC 2.7.11.1]
  DAPK1 (102512779): LOW QUALITY PROTEIN: death-associated protein kinase 1 [K08803; EC 2.7.11.1]
  MDM2 (102522420): E3 ubiquitin-protein ligase Mdm2 isoform X1 [K06643; EC 2.3.2.27]
  TP53 (102524476): cellular tumor antigen p53 [K04451]
  CDKN1A (102509404): cyclin-dependent kinase inhibitor 1 isoform X2 [K06625]
  CCND1 (102518309): G1/S-specific cyclin-D1 [K04503]
  CDK4 (102522300): cyclin-dependent kinase 4 [K02089; EC 2.7.11.22]
  RB1 (102516870): retinoblastoma-associated protein isoform X1 [K06618]
  E2F1 (102517851): transcription factor E2F1 [K17454]
  E2F2 (102515523): transcription factor E2F2 [K09389]
  E2F3 (102513737): transcription factor E2F3 isoform X1 [K06620]
  THBS1 (102519986): thrombospondin-1 [K16857]
  HBEGF (102510168): proheparin-binding EGF-like growth factor [K08523]
  MMP2 (102521167): 72 kDa type IV collagenase isoform X1 [K01398; EC 3.4.24.24]
  MMP9 (102509767): matrix metalloproteinase-9 [K01403; EC 3.4.24.35]
  UPK3A (102515728): uroplakin-3a [K19520]
  SRC (102520048): proto-oncogene tyrosine-protein kinase Src isoform X1 [K05704; EC 2.7.10.2]
  EGF (102523769): pro-epidermal growth factor isoform X1 [K04357]
  ERBB2 (102519604): receptor tyrosine-protein kinase erbB-2 [K05083; EC 2.7.10.1]
  EGFR (102504272): LOW QUALITY PROTEIN: epidermal growth factor receptor [K04361; EC 2.7.10.1]
  VEGFA (102514843): vascular endothelial growth factor A [K05448]
  MMP1 (102517049): interstitial collagenase [K01388; EC 3.4.24.7]
  CXCL8 (102506409): interleukin-8 [K10030]
  102518832: cadherin-1 isoform X2 [K05689]

Related pathways
  MAPK signaling pathway; ErbB signaling pathway; Cell cycle; p53 signaling pathway; VEGF signaling pathway; Adherens junction
